Glycerol degradation via glycerol kinase pathway in Thermococcus barophilus MP

Class: Polyol metabolism. Proteins placed by automatic annotation (unreviewed entries).

Sub-pathway: sn-glycerol 3-phosphate from glycerol
Step 1 of 1: glycerol kinase (EC 2.7.1.30). Genes: glpK (TERMP_00226, F0LI49)
  glycerol + ATP = sn-glycerol 3-phosphate + ADP + H(+) [RHEA:21644]
